Organism: Cupriavidus phytorum. Proteins placed by automatic annotation (unreviewed entries).

Sub-pathway: FAD from FMN
Step 1 of 1: FAD synthase (EC 2.7.7.2); riboflavin kinase (EC 2.7.1.26). Genes: C7416_104248 (A0A2W7PRH9)
  FMN + ATP + H(+) = FAD + diphosphate [RHEA:17237]
  riboflavin + ATP = FMN + ADP + H(+) [RHEA:14357]

Pathway: FAD biosynthesis (cofactor biosynthesis) in Cupriavidus phytorum.
